Organism: Corchorus capsularis
Source: CcapsularisCyc enzyme list, placed on PMN pathways by enzyme name (computationally predicted pathway/genome database)

Reactions in order:
1. formate + CTP + H+ => dCTP + CO2 + H2O (EC 1.1.98.6)
   no enzyme is linked to this step in the database
2. H+ + H2O + dCTP => ammonium + dUTP (EC 3.5.4.13)
   no enzyme is linked to this step in the database
3. formate + UTP + H+ => dUTP + CO2 + H2O (EC 1.1.98.6)
   no enzyme is linked to this step in the database
4. dUTP + H2O => H+ + dUMP + diphosphate (EC 3.6.1.23, 3.6.1.9)
   enzyme: dUTP diphosphatase, encoded by CCACVL1_08895, CCACVL1_28144
   follows step 2
5. a 5,10-methylenetetrahydrofolate + dUMP => dTMP + a 7,8-dihydrofolate (EC 2.1.1.45)
   enzyme: thymidylate synthase, encoded by CCACVL1_03482, CCACVL1_16807
6. ATP + dTMP => ADP + dTDP (EC 2.7.4.12, 2.7.4.13, 2.7.4.9)
   enzyme: dTMP kinase, encoded by CCACVL1_27173, CCACVL1_28645
7. ATP + dTDP => ADP + dTTP (EC 2.7.4.6)
   no enzyme is linked to this step in the database

Genes (6): CCACVL1_08895, CCACVL1_28144, CCACVL1_03482, CCACVL1_16807, CCACVL1_27173, CCACVL1_28645

Pathway name: pyrimidine deoxyribonucleotides de novo biosynthesis II

Identifier: PWY-7187
Pathway class: Pyrimidine Deoxyribonucleotide De Novo Biosynthesis
Part of: superpathway of pyrimidine deoxyribonucleotides de novo biosynthesis (E. coli)
Linked pathways: dCTP -> pyrimidine deoxyribonucleotides de novo biosynthesis I
Evidence in the reference record: experimental
